Organism: Brassica oleracea
Source: MapMan bin assignment (PLAZA 5.0)

Genes assigned to this bin (2):
- BolC2t08646H
- BolC2t08648H

MapMan bin: Protein biosynthesis > ribosome biogenesis > small ribosomal subunit (SSU) > SSU processome > pre-40S ribosomal subunit nuclear assembly > assembly factor (UTP2/NOP14)
Identifier: 17.1.3.2.1.6
Parent bin: Protein biosynthesis > ribosome biogenesis > small ribosomal subunit (SSU) > SSU processome > pre-40S ribosomal subunit nuclear assembly
